Protein glycosylation in Labedella populi

Class: Protein modification. Proteins placed by automatic annotation (unreviewed entries).

Other members. Genes: ELQ92_07675 (A0A444QDR7)
